Organism: Sediminicola luteus. Proteins placed by automatic annotation (unreviewed entries).

Member: molybdopterin molybdotransferase (EC 2.10.1.1). Genes: B7P33_00480 (A0A2A4GB40)
  adenylyl-molybdopterin + molybdate = Mo-molybdopterin + AMP + H(+) [RHEA:35047]
Member: GTP 3',8-cyclase (EC 4.1.99.22). Genes: B7P33_00520 (A0A2A4GBJ3)
  GTP + AH2 + S-adenosyl-L-methionine = (8S)-3',8-cyclo-7,8-dihydroguanosine 5'-triphosphate + 5'-deoxyadenosine + L-methionine + A + H(+) [RHEA:49576]
Other members. Genes: B7P33_00515 (A0A2A4GDJ0)

Pathway: molybdopterin biosynthesis (cofactor biosynthesis) in Sediminicola luteus.
